# Cyanoamino acid metabolism - Streptomyces nitrosporeus
KEGG pathway snk00460
Organism: Streptomyces nitrosporeus (Prokaryotes > Bacteria > Actinomycetota > Streptomyces)
Derived from the reference map by orthology, which does not show that the pathway is active here.
Class: Metabolism > Metabolism of other amino acids

Reactions:
* 3-Cyano-L-alanine => gamma-Glutamyl-beta-cyanoalanine. 3-Cyano-L-alanine + L-Glutamate <=> gamma-Glutamyl-beta-cyanoalanine + H2O (R03970, EC 2.3.2.2). Catalysed by gamma-glutamyltranspeptidase / glutathione hydrolase: ggt (CP967_04445).
* 3-Aminopropiononitrile => gamma-Glutamyl-beta-aminopropiononitrile. 3-Aminopropiononitrile + L-Glutamate <=> gamma-Glutamyl-beta-aminopropiononitrile + H2O (R03971, EC 2.3.2.2). Catalysed by gamma-glutamyltranspeptidase / glutathione hydrolase: ggt.
* Dhurrin => (S)-4-Hydroxymandelonitrile. Dhurrin + H2O <=> (S)-4-Hydroxymandelonitrile + beta-D-Glucose (R10035, EC 3.2.1.21). Catalysed by beta-glucosidase: CP967_02860, CP967_09315; beta-glucosidase: CP967_05985, CP967_09235, CP967_09560, CP967_22195.
* Glycine <=> L-Serine. 5,10-Methylenetetrahydrofolate + Glycine + H2O <=> Tetrahydrofolate + L-Serine (R00945, EC 2.1.2.1). Catalysed by glycine hydroxymethyltransferase: CP967_09545, CP967_10075, CP967_10425.
* Prunasin => Mandelonitrile. Prunasin + H2O <=> Mandelonitrile + D-Glucose (R02558, EC 3.2.1.21). Catalysed by beta-glucosidase: CP967_02860, CP967_09315; beta-glucosidase: CP967_05985, CP967_09235, CP967_09560, CP967_22195.
* Amygdalin => Prunasin. Prunasin + D-Glucose <=> Amygdalin + H2O (R02985, EC 3.2.1.21). Catalysed by beta-glucosidase: CP967_02860, CP967_09315; beta-glucosidase: CP967_05985, CP967_09235, CP967_09560, CP967_22195.
* Lotaustralin => (2R)-2-Hydroxy-2-methylbutanenitrile. Lotaustralin + H2O <=> (2R)-2-Hydroxy-2-methylbutanenitrile + beta-D-Glucose (R10039, EC 3.2.1.21). Catalysed by beta-glucosidase: CP967_02860, CP967_09315; beta-glucosidase: CP967_05985, CP967_09235, CP967_09560, CP967_22195.
* Linamarin => Acetone cyanohydrin. Linamarin + H2O <=> Acetone cyanohydrin + beta-D-Glucose (R10040, EC 3.2.1.21). Catalysed by beta-glucosidase: CP967_02860, CP967_09315; beta-glucosidase: CP967_05985, CP967_09235, CP967_09560, CP967_22195.

Compounds on the reference map, across all species:
Ammonia; Glycine; L-Aspartate; L-Serine; L-Phenylalanine; L-Tyrosine; L-Cysteine; L-Asparagine; L-Valine; Glutamate; L-Isoleucine; Formamide; Mandelonitrile; Prunasin; Hydrogen cyanide; Alanine; Linamarin; 3-Cyano-L-alanine; Acetone cyanohydrin; N-Hydroxy-L-tyrosine; (E)-2-Methylpropanal oxime; (S)-4-Hydroxymandelonitrile; (E)-4-Hydroxyphenylacetaldoxime; Dhurrin; 3-Aminopropiononitrile; gamma-Glutamyl-beta-cyanoalanine; alpha-Aminopropiononitrile; gamma-Amino-gamma-cyanobutanoate; gamma-Glutamyl-beta-aminopropiononitrile; Amygdalin; Lotaustralin; N,N-Dihydroxy-L-tyrosine; Phenylacetonitrile; (Z)-Phenylacetaldehyde oxime; (2R)-2-Hydroxy-2-methylbutanenitrile; (E)-2-Methylbutanal oxime; N-Hydroxy-L-phenylalanine; (E)-Phenylacetaldoxime; N,N-Dihydroxy-L-phenylalanine; N-Hydroxy-L-isoleucine; N,N-Dihydroxy-L-isoleucine; (Z)-2-Methylbutanal oxime; N-Hydroxy-L-valine; N,N-Dihydroxy-L-valine; (Z)-2-Methylpropanal oxime

Related pathways:
* Alanine, aspartate and glutamate metabolism; Glycine, serine and threonine metabolism; Cysteine and methionine metabolism; Valine, leucine and isoleucine biosynthesis; Tyrosine metabolism; Phenylalanine metabolism; beta-Alanine metabolism; Selenocompound metabolism; D-Amino acid metabolism; Glutathione metabolism; Nitrogen metabolism
